MapMan bin: Phytohormone action > signalling peptides > NCRP (non-cysteine-rich-peptide) category > CIF-peptide activity > TWS-precursor polypeptide (TWS1)
Species: Tripterygium wilfordii
Database: MapMan bin assignment (PLAZA 5.0)
Identifier: 11.10.1.4.1
Parent bin: Phytohormone action > signalling peptides > NCRP (non-cysteine-rich-peptide) category > CIF-peptide activity

Genes assigned to this bin (2):
- TWI12G0116
- TWI56G0562
